Gut microbiome atlas model msp_0235: Exchange and demand reactions
Organism: unclassified Bacteroides (metagenomic species pangenome msp_0235)
140 reactions.

Boundary reactions, boundary, both ways: Cl-; Cu2+; Mg; Ca2+; H2O; H2; Fe2+; fe3; L-Alanine; L-Arginine; L-Asparagine; L-Aspartate; L-Cysteine; L-Glutamate; L-Glutamine; L-Histidine; L-Isoleucine; L-Leucine; L-Lysine; L-Methionine; L-Phenylalanine; L-Threonine; L-Tryptophan; L-Tyrosine; L-Valine; Glycine; L-Proline; Mn2+; Co2+; Folate; H+; Zn2+; L-Serine.

Boundary reactions, boundary, enters the system: Sulfate; Nitrite; Phosphate; D-Glucose; Adenosine; AMP; Deoxyadenosine; Deoxycytidine; D-Ribose; Heme; HYXN; Inosine; LACT; L-Arabinose; Maltose; Niacin; Pyridoxal; Riboflavin; Sucrose; Thyminose; Uracil; Uridine; PAN; D-Fructose; D-Mannose; beta D-Galactose; Starch; Melibiose.

Boundary reactions, boundary, leaves the system: NH3; Biomass; Butyrate; D-Lactate; Formate; L-Lactate; Propionate; CO2; Acetate; Succinate; (S,S)-2,3-Butanediol; H2S; Acetaldehyde; Choline; Acetoacetate; Fumarate; indol; Isovaleric acid.

Boundary reactions, boundary, closed by default: O2; Amylotriose; BIOT; Cytidine; Cytosine; D-Alanine; Deoxyguanosine; Deoxyinosine; Deoxyuridine; D-Serine; GLUM; Glycerol; GSH; Guanine; Homocysteine; L-Inositol; Ornithine; PPi; XAN; (R)-3-Hydroxybutanoate; 5'-Deoxyadenosine; BET; Calomide; Carnosine; Cbl; Citrate; Cys-Gly; Glycolaldehyde; Maltohexaose; Methanol; N-Acetyl-D-glucosamine; PM; Putrescine; Sorbitol; Spermidine; Taurine; Thiamin; TRHL; Oxidized glutathione; Adenine; Nicotinamide; 4-Hydroxybenzoate; D-Glutamate; N-Acetyl-D-mannosamine; Siroheme; Selenate; Menaquinone 7; 2-Demethylmenaquinone 8; Menaquinone 8; Ubiquinone-8; ABEE; Neu5Ac; Nicotinamide ribonucleotide; 1,2-Diacyl-sn-glycerol dioctadecanoyl; Cholesterol; L-Fucose; Arabinan; Amylose; Melitose; H2O2; Sulfite.